MapMan bin: Nucleotide metabolism > purines > salvage pathway > adenosine kinase
Species: Cyanidioschyzon merolae
Database: MapMan bin assignment (Mercator4 X4, Ensembl Plants 39)
Identifier: 6.1.4.3
Parent bin: Nucleotide metabolism > purines > salvage pathway

Genes assigned to this bin (1):
- CYME_CMK016C (probable adenosine kinase)
